RPS15
Organism: Homo sapiens
Evidence: text mining, prediction, high-throughput screens or automatic expansion of pathway diagrams; not curated as such by hand
Identifier: P62841
Protein name: Small ribosomal subunit protein uS19

Text-mined or predicted regulation:
- HNF1A (Hepatocyte nuclear factor 1-alpha) induces transcription of RPS15 [ExTRI; PMID 9822613]
- SPI1 (Transcription factor PU.1) induces transcription of RPS15 [ExTRI; PMID 10634407]
- Transcription factors without a cited paper, each regulates transcription of RPS15: CTCF [ENCODE-proximal, PAZAR, DoRothEA confidence D]; ETS1, FOXP1, HNF4A, STAT1 [PAZAR, DoRothEA confidence D]; TAF1 [ENCODE-proximal]